Organism: Sarcophilus harrisii. Proteins placed by automatic annotation (unreviewed entries).

Member: 4-hydroxybenzoate polyprenyltransferase (EC 2.5.1.39). Genes: UBIAD1 (G3WIK0)
  all-trans-decaprenyl diphosphate + 4-hydroxybenzoate = 4-hydroxy-3-(all-trans-decaprenyl)benzoate + diphosphate [RHEA:44564]
  menadiol + (2E,6E,10E)-geranylgeranyl diphosphate = menaquinol-4 + diphosphate [RHEA:74083]
Member: 2-methoxy-6-polyprenyl-1,4-benzoquinol methylase (EC 2.1.1.201). Genes: COQ5 (A0A7N4NQZ9)
  2-methoxy-6-(all-trans-decaprenyl)benzene-1,4-diol + S-adenosyl-L-methionine = 5-methoxy-2-methyl-3-(all-trans-decaprenyl)benzene-1,4-diol + S-adenosyl-L-homocysteine + H(+) [RHEA:44764]
Member: 3-demethoxyubiquinol 3-hydroxylase (EC 1.14.99.60). Genes: COQ7 (G3X113)
  a 5-methoxy-2-methyl-3-(all-trans-polyprenyl)benzene-1,4-diol + AH2 + O2 = a 3-demethylubiquinol + A + H2O [RHEA:50908]
Member: 3-demethylubiquinol 3-O-methyltransferase (EC 2.1.1.64); polyprenyldihydroxybenzoate methyltransferase (EC 2.1.1.114). Genes: COQ3 (G3WEX3)
  a 3-demethylubiquinone + S-adenosyl-L-methionine = a ubiquinone + S-adenosyl-L-homocysteine [RHEA:81215]
  3-demethylubiquinol-10 + S-adenosyl-L-methionine = ubiquinol-10 + S-adenosyl-L-homocysteine + H(+) [RHEA:44412]
  3,4-dihydroxy-5-(all-trans-decaprenyl)benzoate + S-adenosyl-L-methionine = 4-hydroxy-3-methoxy-5-(all-trans-decaprenyl)benzoate + S-adenosyl-L-homocysteine + H(+) [RHEA:44492]
Member: 4-hydroxy-3-methoxy-5-polyprenylbenzoate decarboxylase (EC 4.1.1.130). Genes: COQ4 (A0A7N4P4V7)
  4-hydroxy-3-methoxy-5-(all-trans-decaprenyl)benzoate + H(+) = 2-methoxy-6-(all-trans-decaprenyl)phenol + CO2 [RHEA:81275]
Member: 2-methoxy-6-polyprenylphenol 4-hydroxylase (EC 1.14.15.46); 4-hydroxy-3-polyprenylbenzoate 5-hydroxylase (EC 1.14.15.45). Genes: COQ6 (G3VLC7)
  2-methoxy-6-(all-trans-decaprenyl)phenol + 2 reduced [2Fe-2S]-[ferredoxin] + O2 + 2 H(+) = 2-methoxy-6-(all-trans-decaprenyl)benzene-1,4-diol + 2 oxidized [2Fe-2S]-[ferredoxin] + H2O [RHEA:81295]
  4-hydroxy-3-(all-trans-decaprenyl)benzoate + 2 reduced [2Fe-2S]-[ferredoxin] + O2 + 2 H(+) = 3,4-dihydroxy-5-(all-trans-decaprenyl)benzoate + 2 oxidized [2Fe-2S]-[ferredoxin] + H2O [RHEA:81259]
Other members. Genes: COQ8A (G3WAS1), COQ9 (G3WRL3)

Pathway: ubiquinone biosynthesis (cofactor biosynthesis) in Sarcophilus harrisii.
